Chlorophyll degradation in Cephalotus follicularis

Class: Porphyrin-containing compound metabolism. Proteins placed by automatic annotation (unreviewed entries).

Member: chlorophyllase (EC 3.1.1.14). Genes: CFOL_v3_01098 (A0A1Q3AP87)
  a chlorophyll + H2O = a chlorophyllide + phytol + H(+) [RHEA:19605]
